One subsystem of Gut microbiome atlas model msp_1266, a genome-scale metabolic model of [Acidiphilium] sp. CAG:727 (metagenomic species pangenome msp_1266): 4 reactions.
The model file names no subsystems; reactions are grouped by the subsystem or pathway that their identifiers have in BiGG, VMH, KEGG or MetaCyc, so a group may be only a fragment of its pathway.

1. beta-D-Galactosyl-1,4-beta-D-glucosylceramide galactohydrolase, EC 3.2.1.23
   H2O + LacCer → beta D-Galactose + Glucocerebroside  (cytosol)

2. D-Glucosyl-N-acylsphingosine glucohydrolase, EC 3.2.1.45
   H2O + Glucocerebroside → D-Glucose + Ceramide  (cytosol)

3. Acylneuraminyl hydrolase, EC 3.2.1.18
   H2O + GM4 → Neu5Ac + Cerebroside  (cytosol)

4. beta-D-Galactosyl-1,4-beta-D-glucosylceramide galactohydrolase, EC 3.2.1.23
   H2O + LacCer → Galactose + Glucocerebroside  (cytosol)

Subsystem: Sphingolipid metabolism